D-glycero-D-manno-heptose 7-phosphate biosynthesis in Shewanella bicestrii

Class: Carbohydrate biosynthesis. Proteins placed by automatic annotation (unreviewed entries).

Sub-pathway: D-glycero-alpha-D-manno-heptose 7-phosphate and D-glycero-beta-D-manno-heptose 7-phosphate from sedoheptulose 7-phosphate
Step 1 of 1: D-sedoheptulose-7-phosphate isomerase (EC 5.3.1.28). Genes: gmhA (CF168_01400, A0A220UHP1)
  2 D-sedoheptulose 7-phosphate = D-glycero-alpha-D-manno-heptose 7-phosphate + D-glycero-beta-D-manno-heptose 7-phosphate [RHEA:27489]
